Fatty acid beta-oxidation in Shouchella lonarensis

Class: Lipid metabolism. Proteins placed by automatic annotation (unreviewed entries).

Member: 3-hydroxyacyl-CoA dehydrogenase (EC 1.1.1.35). Genes: SAMN05421737_10441 (A0A1G6HKD9)
  a (3S)-3-hydroxyacyl-CoA + NAD(+) = a 3-oxoacyl-CoA + NADH + H(+) [RHEA:22432]
